A KEGG organism pathway
Organism: Streptomyces alfalfae (Prokaryotes > Bacteria > Actinomycetota > Streptomyces)
Genes are placed on KEGG's reference pathway by orthology. The organism may not use every step.

Interactions and regulation (reference wiring, genes placed by orthology)
* Key: -> activation, -| inhibition, => induced expression, =| repressed expression, --- binding, -+- dissociation, ..> indirect effect, -/- lost interaction, ... state change.
* Orthophosphate is linked to A7J05_19450 [senX3] (relation type not given)
* A7J05_19450 [senX3] -> A7J05_19455 [regX3] (phosphorylation)
* A7J05_19455 [regX3] => A7J05_03770 [pstS]/A7J05_17155 [pstS]/A7J05_19090 [pstS]; A7J05_19450 [senX3]
* Potassium cation -> A7J05_09670 [kdpD]
* A7J05_09670 [kdpD] -> A7J05_09665 [kdpE] (phosphorylation)
* A7J05_09665 [kdpE] => A7J05_28630 [kdpA]; A7J05_28635 [kdpB]; A7J05_28640 [kdpC]
* A7J05_01850 [desK]/A7J05_13065 [desK]/A7J05_18690 [desK] -> A7J05_00440 [desR] group (A7J05_00440 [desR], A7J05_01855 [desR], A7J05_13060 [desR], A7J05_18685 [desR], A7J05_25340 [desR], A7J05_36295 [desR]) (phosphorylation)
* A7J05_19145 [mprB] -> A7J05_19150 [mprA] (phosphorylation)
* A7J05_19150 [mprA] => A7J05_12980 [pepD]/A7J05_18350 [pepD]/A7J05_19155 [pepD]
* CO is linked to A7J05_06625 [devS]/A7J05_18195 [devS] (relation type not given)
* A7J05_06625 [devS]/A7J05_18195 [devS] -> A7J05_06665 [devR]/A7J05_17620 [devR] (phosphorylation)
* Nitric oxide is linked to A7J05_06625 [devS]/A7J05_18195 [devS] (relation type not given)
* A7J05_14090 [mtrB]/A7J05_21860 [mtrB] -> A7J05_21855 [mtrA] (phosphorylation)
* A7J05_21855 [mtrA] => dnaA
* A7J05_10850 [glnD] -> A7J05_10855 [glnB]
* A7J05_01450 [vanSAc] -> A7J05_01445 [vanRAc] (phosphorylation)
* A7J05_01445 [vanRAc] => A7J05_30080 [vanX]; A7J05_01435 [vanJ]/A7J05_25685 [vanJ]/A7J05_35450 [vanJ]; A7J05_01440 [vanY]

Genes
* A7J05_04940: metallophosphatase [K01113; EC 3.1.3.1]
* A7J05_25565: alkaline phosphatase [K01113; EC 3.1.3.1]
* A7J05_26545: alkaline phosphatase [K01113; EC 3.1.3.1]
* A7J05_31940: alkaline phosphatase [K01113; EC 3.1.3.1]
* A7J05_19450: two-component sensor histidine kinase [K07768; EC 2.7.13.3]
* A7J05_19455: DNA-binding response regulator [K07776]
* A7J05_03770: phosphate ABC transporter substrate-binding protein PstS [K02040]
* A7J05_17155: phosphate ABC transporter substrate-binding protein [K02040]
* A7J05_19090: phosphate ABC transporter substrate-binding protein PstS [K02040]
* A7J05_10755: RNA polymerase subunit sigma-70 [K02405]
* A7J05_09670: histidine kinase [K07646; EC 2.7.13.3]
* A7J05_09665: DNA-binding response regulator [K07667]
* A7J05_28630: K+-transporting ATPase subunit A [K01546]
* A7J05_28635: K+-transporting ATPase subunit B [K01547; EC 7.2.2.6]
* A7J05_28640: potassium-transporting ATPase subunit C [K01548]
* A7J05_28305: tripartite tricarboxylate transporter TctA [K07793]
* A7J05_28300: hypothetical protein [K07794]
* A7J05_28295: C4-dicarboxylate ABC transporter substrate-binding protein [K07795]
* A7J05_27320: cytochrome B [K02259; EC 1.17.99.9]
* A7J05_19145: two-component sensor histidine kinase [K07653; EC 2.7.13.3]
* A7J05_19150: DNA-binding response regulator [K07669]
* A7J05_12980: protease [K08372; EC 3.4.21.-]
* A7J05_18350: protease [K08372; EC 3.4.21.-]
* A7J05_19155: protease [K08372; EC 3.4.21.-]
* A7J05_14090: two-component sensor histidine kinase [K07654; EC 2.7.13.3]
* A7J05_21860: two-component sensor histidine kinase [K07654; EC 2.7.13.3]
* A7J05_21855: DNA-binding response regulator [K07670]
* dnaA (A7J05_17915): chromosomal replication initiation protein DnaA [K02313]
* A7J05_01450: two-component sensor histidine kinase [K18351; EC 2.7.13.3]
* A7J05_01445: DNA-binding response regulator [K18352]
* A7J05_30080: D-alanyl-D-alanine dipeptidase [K08641; EC 3.4.13.22]
* A7J05_01440: peptidase M15 [K07260; EC 3.4.17.14]
* A7J05_01435: teicoplanin resistance protein VanJ [K18353]
* A7J05_25685: hypothetical protein [K18353]
* A7J05_35450: hypothetical protein [K18353]
* A7J05_06850: Lanthionine biosynthesis protein LanB [K20483; EC 3.13.2.4]
* A7J05_06855: Lanthionine biosynthesis cyclase LanC [K20484; EC 3.13.2.4]
* A7J05_06530: citrate (pro-3S)-lyase [K01644; EC 4.1.3.34]
* A7J05_26705: citrate lyase subunit beta [K01644; EC 4.1.3.34]
* A7J05_12345: malate dehydrogenase [K00027; EC 1.1.1.38]
* A7J05_22175: malate dehydrogenase [K00027; EC 1.1.1.38]
* A7J05_09315: GDP-mannose dehydrogenase [K00066; EC 1.1.1.132]
* A7J05_06020: nitrate reductase subunit alpha [K00370; EC 1.7.5.1, 1.7.99.-]
* A7J05_06645: nitrate reductase subunit alpha [K00370; EC 1.7.5.1, 1.7.99.-]
* A7J05_06025: nitrate reductase subunit beta [K00371; EC 1.7.5.1, 1.7.99.-]
* A7J05_06650: nitrate reductase subunit beta [K00371; EC 1.7.5.1, 1.7.99.-]
* A7J05_06035: respiratory nitrate reductase subunit gamma [K00374; EC 1.7.5.1, 1.7.99.-]
* A7J05_06660: respiratory nitrate reductase subunit gamma [K00374; EC 1.7.5.1, 1.7.99.-]
* A7J05_06030: nitrate reductase molybdenum cofactor assembly chaperone [K00373]
* A7J05_06655: nitrate reductase molybdenum cofactor assembly chaperone [K00373]
* A7J05_01850: histidine kinase [K07778; EC 2.7.13.3]
* A7J05_13065: histidine kinase [K07778; EC 2.7.13.3]
* A7J05_18690: histidine kinase [K07778; EC 2.7.13.3]
* A7J05_00440: hypothetical protein [K07693]
* A7J05_01855: DNA-binding response regulator [K07693]
* A7J05_13060: DNA-binding response regulator [K07693]
* A7J05_18685: DNA-binding response regulator [K07693]
* A7J05_25340: DNA-binding response regulator [K07693]
* A7J05_36295: hypothetical protein [K07693]
* A7J05_06625: histidine kinase [K07682; EC 2.7.13.3]
* A7J05_18195: histidine kinase [K07682; EC 2.7.13.3]
* A7J05_06665: DNA-binding response regulator [K07695]
* A7J05_17620: DNA-binding response regulator [K07695]
* A7J05_13645: hypothetical protein [K02651]
* A7J05_15530: hypothetical protein [K02651]
* A7J05_13675: Flp pilus assembly protein CpaB [K02279]
* A7J05_13670: septum formation initiator [K02282]
* A7J05_13660: secretion protein [K02283; EC 7.4.2.8]
* A7J05_15545: type II secretion system protein E [K02283; EC 7.4.2.8]
* A7J05_16685: pilus assembly protein CpaF [K02283; EC 7.4.2.8]
* A7J05_13655: hypothetical protein [K12510]
* A7J05_15540: type II secretion system protein [K12510]
* A7J05_16680: hypothetical protein [K12510]
* A7J05_13650: hypothetical protein [K12511]
* A7J05_15535: type II secretion system protein [K12511]
* A7J05_16675: hypothetical protein [K12511]
* A7J05_10850: [protein-PII] uridylyltransferase [K00990; EC 2.7.7.59]
* A7J05_10855: transcriptional regulator [K04751]
* A7J05_25730: glutamine synthetase [K01915; EC 6.3.1.2]
* A7J05_25840: glutamine synthetase [K01915; EC 6.3.1.2]
* A7J05_25895: type I glutamate--ammonia ligase [K01915; EC 6.3.1.2]
* A7J05_29005: glutamine synthetase [K01915; EC 6.3.1.2]
* A7J05_03635: acetyl-CoA acetyltransferase [K00626; EC 2.3.1.9]
* A7J05_05275: acetyl-CoA acetyltransferase [K00626; EC 2.3.1.9]
* A7J05_11850: acetyl-CoA acetyltransferase [K00626; EC 2.3.1.9]
* A7J05_21315: acetyl-CoA acetyltransferase [K00626; EC 2.3.1.9]
* A7J05_11680: C4-dicarboxylate transporter DctA [K11103]
* A7J05_16755: Crp/Fnr family transcriptional regulator [K10914]
* A7J05_01385: glutaminase [K01425; EC 3.5.1.2]
* A7J05_04975: sugar-binding protein [K08738]
* A7J05_18180: cytochrome BD ubiquinol oxidase subunit I [K00425; EC 7.1.1.7]
* A7J05_18185: cytochrome d ubiquinol oxidase subunit II [K00426; EC 7.1.1.7]
* A7J05_12025: protein-tyrosine-phosphatase [K25307; EC 3.1.3.48]
* A7J05_32285: pectate lyase [K01051; EC 3.1.1.11]
* A7J05_06405: 1,4-beta-glucanase [K01179; EC 3.2.1.4]
* A7J05_11785: endoglucanase [K01179; EC 3.2.1.4]
* A7J05_22640: endoglucanase [K01179; EC 3.2.1.4]
* A7J05_27005: endoglucanase [K01179; EC 3.2.1.4]
* A7J05_35935: 1,4-beta-cellobiosidase [K19668; EC 3.2.1.91]

Name of this pathway: Two-component system - Streptomyces alfalfae
KEGG pathway ssia02020
Class: Environmental Information Processing > Signal transduction
